GMP biosynthesis in Paenibacillus taihuensis

Class: Purine metabolism. Proteins placed by automatic annotation (unreviewed entries).

Sub-pathway: GMP from XMP (L-Gln route)
Step 1 of 1: GMP synthase (glutamine-hydrolyzing) (EC 6.3.5.2). Genes: guaA (A8990_10678, A0A3D9SC73)
  XMP + L-glutamine + ATP + H2O = GMP + L-glutamate + AMP + diphosphate + 2 H(+) [RHEA:11680]
